Polyprenyl Metabolism in Salinivirga cyanobacteriivorans L21 Spi D4
Subsystem of EMBL GEMs Salinivirga cyanobacteriivorans L21 Spi D4, a genome-scale metabolic model of Salinivirga cyanobacteriivorans L21 Spi D4. It holds 3 reactions and 1 gene.
The model file names no subsystems; reactions are grouped by the subsystem or pathway that their identifiers have in BiGG, VMH, KEGG or MetaCyc, so a group may be only a fragment of its pathway.

1. Decaprenyl synthase (DPPS), EC 2.5.1.91
   Farnesyl diphosphate + 7 Isopentenyl diphosphate -> 7 Diphosphate + All trans Decaprenyl diphosphate  (cytosol)

2. Undecaprenyl-diphosphate synthase (UDPDPS)
   Isopentenyl diphosphate + All trans Decaprenyl diphosphate -> Diphosphate + Undecaprenyl diphosphate  (cytosol)
   Genes: WP_057953930.1

3. 2C-methyl-D-erythritol 2,4 cyclodiphosphate dehydratase (MECDPDH)
   2-C-methyl-D-erythritol 2,4-cyclodiphosphate + H+ -> 1-hydroxy-2-methyl-2-(E)-butenyl 4-diphosphate + H2O  (cytosol)